A KEGG organism pathway
Organism: Shigella boydii CDC 3083-94 (serotype 18) (Prokaryotes > Bacteria > Enterobacteria > Shigella)
Derived from the reference map by orthology, which does not show that the pathway is active here.

## Reactions
  L-Arginine <=> D-Arginine (R00567, EC 5.1.1.10). Catalysed by amino-acid racemase: SbBS512_E3023.
  L-Alanine <=> D-Alanine (R00401, EC 5.1.1.1). Catalysed by alanine racemase: alr2 (SbBS512_E4542).
  D-Alanine => D-Alanyl-D-alanine. ATP + 2 D-Alanine <=> ADP + Orthophosphate + D-Alanyl-D-alanine (R01150, EC 6.3.2.4). Catalysed by D-alanine-D-alanine ligase: ddlB (SbBS512_E0085), ddlA (SbBS512_E0298).
  L-Glutamine <=> D-Glutamine (R00579, EC 5.1.1.10). Catalysed by amino-acid racemase: SbBS512_E3023.
  D-Glutamine => D-Glutamate. D-Glutamine + H2O <=> D-Glutamate + Ammonia (R01579, EC 3.5.1.2). Catalysed by glutaminase: glsA (SbBS512_E1682), glsA (SbBS512_E0420).
  D-Glutamate => UDP-N-acetylmuramoyl-L-alanyl-D-glutamate. ATP + UDP-N-acetylmuramoyl-L-alanine + D-Glutamate <=> ADP + Orthophosphate + UDP-N-acetylmuramoyl-L-alanyl-D-glutamate (R02783, EC 6.3.2.9). Catalysed by UDP-N-acetylmuramoylalanine--D-glutamate ligase: murD (SbBS512_E0081).
  N-Acetyl-D-glutamate <=> N-Acetyl-L-glutamate (R13097, EC 5.1.1.25). Catalysed by L-Ala-D/L-Glu epimerase / N-acetyl-D-glutamate racemase: SbBS512_E1559.
  L-Glutamate <=> D-Glutamate (R00260, EC 5.1.1.3). Catalysed by glutamate racemase: murI (SbBS512_E4453).
  L-Serine <=> D-Serine (R00589, EC 5.1.1.10). Catalysed by amino-acid racemase: SbBS512_E3023.
  D-Serine <=> Pyruvate. D-Serine <=> Pyruvate + Ammonia (R00221, EC 4.3.1.18). Catalysed by D-serine dehydratase: dsdA (SbBS512_E2735).
  L-Ornithine <=> D-Ornithine (R00672, EC 5.1.1.10). Catalysed by amino-acid racemase: SbBS512_E3023.
  D-Phenylalanine => Phenylpyruvate. D-Phenylalanine + H2O + Quinone <=> Phenylpyruvate + Ammonia + Hydroquinone (R01374, EC 1.4.5.1). Catalysed by D-amino-acid dehydrogenase: dadA (SbBS512_E1347).
  L-Cysteine <=> D-Cysteine (R00903, EC 5.1.1.10). Catalysed by amino-acid racemase: SbBS512_E3023.
  D-Cysteine => Pyruvate. D-Cysteine + H2O <=> Hydrogen sulfide + Ammonia + Pyruvate (R01874, EC 4.4.1.15). Catalysed by D-cysteine desulfhydrase: dcyD (SbBS512_E1047).
  LL-2,6-Diaminoheptanedioate <=> meso-2,6-Diaminoheptanedioate (R02735, EC 5.1.1.7). Catalysed by diaminopimelate epimerase: dapF (SbBS512_E4269).
  meso-2,6-Diaminoheptanedioate => L-Lysine. meso-2,6-Diaminoheptanedioate <=> L-Lysine + CO2 (R00451, EC 4.1.1.20). Catalysed by diaminopimelate decarboxylase: lysA (SbBS512_E3024).
  L-Lysine <=> D-Lysine (R00460, EC 5.1.1.10). Catalysed by amino-acid racemase: SbBS512_E3023.

Name of this pathway: D-Amino acid metabolism - Shigella boydii CDC 3083-94 (serotype 18)
KEGG pathway sbc00470
Class: Metabolism > Metabolism of other amino acids
